Organism: Chromatium okenii. Proteins placed by automatic annotation (unreviewed entries).

Sub-pathway: (S)-tetrahydrodipicolinate from L-aspartate
Step 1 of 4: aspartate kinase (EC 2.7.2.4). Genes: CXB77_15010 (A0A2S7XP26)
  L-aspartate + ATP = 4-phospho-L-aspartate + ADP [RHEA:23776]
Step 2 of 4: aspartate-semialdehyde dehydrogenase (EC 1.2.1.11). Genes: asd (CXB77_12515, A0A2S7XP10)
  L-aspartate 4-semialdehyde + phosphate + NADP(+) = 4-phospho-L-aspartate + NADPH + H(+) [RHEA:24284]
Step 3 of 4: 4-hydroxy-tetrahydrodipicolinate synthase (EC 4.3.3.7). Genes: dapA (CXB77_01040, A0A2S7XUY4)
  L-aspartate 4-semialdehyde + pyruvate = (2S,4S)-4-hydroxy-2,3,4,5-tetrahydrodipicolinate + H2O + H(+) [RHEA:34171]

Sub-pathway: LL-2,6-diaminopimelate from (S)-tetrahydrodipicolinate (succinylase route)
Step 3 of 3: succinyl-diaminopimelate desuccinylase (EC 3.5.1.18). Genes: dapE (CXB77_16700, A0A2S7XPN5)
  N-succinyl-(2S,6S)-2,6-diaminopimelate + H2O = (2S,6S)-2,6-diaminopimelate + succinate [RHEA:22608]

Sub-pathway: DL-2,6-diaminopimelate from LL-2,6-diaminopimelate
Step 1 of 1: diaminopimelate epimerase (EC 5.1.1.7). Genes: dapF (CXB77_04345, A0A2S7XUJ1)
  (2S,6S)-2,6-diaminopimelate = meso-2,6-diaminopimelate [RHEA:15393]

Pathway: L-lysine biosynthesis via DAP pathway (amino-acid biosynthesis) in Chromatium okenii.
